# Pentose phosphate pathway - Amycolatopsis cynarae
KEGG pathway acyn00030
Organism: Amycolatopsis cynarae (Prokaryotes > Bacteria > Actinomycetota > Amycolatopsis)
Projected from a reference pathway through KEGG orthologs, so not all of it need apply to this organism.
Only part of this genome's gene assignments is listed here.
Class: Metabolism > Carbohydrate metabolism

The pentose phosphate pathway is a process of glucose turnover that produces NADPH as reducing equivalents and pentoses as essential parts of nucleotides. There are two different phases in the pathway. One is irreversible oxidative phase in which glucose-6P is converted to ribulose-5P by oxidative decarboxylation, and NADPH is generated. The other is reversible non-oxidative phase in which phosphorylated sugars are interconverted to generate xylulose-5P, ribulose-5P, and ribose-5P. Phosphoribosyl pyrophosphate (PRPP) formed from ribose-5P is an activated compound used in the biosynthesis of histidine and purine/pyrimidine nucleotides. This pathway map also shows the Entner-Doudoroff pathway where 6-P-gluconate is dehydrated and then cleaved into pyruvate and glyceraldehyde-3P.

Pentose phosphate pathway, oxidative phase, glucose-6P => ribulose-5P (module M00006, complete in this genome):
1. beta-D-Glucose 6-phosphate => D-Glucono-1,5-lactone 6-phosphate. beta-D-Glucose 6-phosphate + NADP+ <=> D-Glucono-1,5-lactone 6-phosphate + NADPH + H+ (R02736, EC 1.1.1.363, 1.1.1.49). Catalysed by glucose-6-phosphate 1-dehydrogenase: zwf (ORV05_08870), zwf (ORV05_18605). Alternatively: beta-D-Glucose 6-phosphate + NAD+ <=> D-Glucono-1,5-lactone 6-phosphate + NADH + H+ (R10907, EC 1.1.1.363). Catalysed by glucose-6-phosphate 1-dehydrogenase: zwf.
2. D-Glucono-1,5-lactone 6-phosphate => 6-Phospho-D-gluconate. D-Glucono-1,5-lactone 6-phosphate + H2O <=> 6-Phospho-D-gluconate (R02035, EC 3.1.1.31). Catalysed by 6-phosphogluconolactonase: pgl (ORV05_18615).
3. 6-Phospho-D-gluconate => D-Ribulose 5-phosphate. 6-Phospho-D-gluconate + NADP+ <=> D-Ribulose 5-phosphate + CO2 + NADPH + H+ (R01528, EC 1.1.1.44). Catalysed by 6-phosphogluconate dehydrogenase: gnd (ORV05_32830), gndA (ORV05_34995). Alternatively: 6-Phospho-D-gluconate + NAD+ <=> D-Ribulose 5-phosphate + CO2 + NADH + H+ (R10221, EC 1.1.1.343). Catalysed by 6-phosphogluconate dehydrogenase: gnd, gndA.

Pentose phosphate pathway (Pentose phosphate cycle) (module M00004, partly present):
1. beta-D-Glucose 6-phosphate => D-Glucono-1,5-lactone 6-phosphate. Reaction R02736 (zwf), as in step 1 of module M00006. Alternatively: Reaction R10907 (zwf), as in step 1 of module M00006.
2. D-Glucono-1,5-lactone 6-phosphate => 6-Phospho-D-gluconate. Reaction R02035 (pgl), as in step 2 of module M00006.
3. 6-Phospho-D-gluconate => D-Ribulose 5-phosphate. Reaction R01528 (gnd, gndA), as in step 3 of module M00006. Alternatively: Reaction R10221 (gnd, gndA), as in step 3 of module M00006.
4. D-Ribulose 5-phosphate <=> D-Xylulose 5-phosphate (R01529, EC 5.1.3.1). Catalysed by ribulose-phosphate 3-epimerase: rpe (ORV05_18770).
5. From the product of step 3: D-Ribulose 5-phosphate <=> D-Ribose 5-phosphate. Reaction R01056.
6. D-Ribose 5-phosphate + D-Xylulose 5-phosphate <=> Sedoheptulose 7-phosphate + D-Glyceraldehyde 3-phosphate. Reaction R01641.
7. Sedoheptulose 7-phosphate + D-Glyceraldehyde 3-phosphate <=> D-Erythrose 4-phosphate + D-Fructose 6-phosphate (R08575, EC 2.2.1.2). Catalysed by transaldolase: tal (ORV05_18595).
8. D-Erythrose 4-phosphate + D-Xylulose 5-phosphate <=> D-Fructose 6-phosphate + D-Glyceraldehyde 3-phosphate. Reaction R01067.
9. D-Fructose 6-phosphate <=> alpha-D-Glucose 6-phosphate. Reaction R13199.
10. alpha-D-Glucose 6-phosphate <=> beta-D-Glucose 6-phosphate. Reaction R02739.

Formaldehyde assimilation, ribulose monophosphate pathway (module M00345, partly present):
1. D-Ribulose 5-phosphate + Formaldehyde <=> D-arabino-Hex-3-ulose 6-phosphate. Reaction R05338.
2. D-arabino-Hex-3-ulose 6-phosphate <=> D-Fructose 6-phosphate. Reaction R05339.
3. D-Fructose 6-phosphate => D-Fructose 1,6-bisphosphate. ATP + D-Fructose 6-phosphate <=> ADP + D-Fructose 1,6-bisphosphate (R00756, EC 2.7.1.11). Catalysed by ATP-dependent phosphofructokinase / diphosphate-dependent phosphofructokinase: ORV05_06975.
4. D-Fructose 1,6-bisphosphate <=> D-Glyceraldehyde 3-phosphate. D-Fructose 1,6-bisphosphate <=> Glycerone phosphate + D-Glyceraldehyde 3-phosphate (R01068, EC 4.1.2.13). Catalysed by fructose-bisphosphate aldolase, class II: fbaA (ORV05_33795).

Further reactions:
* 6-Phospho-D-gluconate => 2-Dehydro-3-deoxy-6-phospho-D-gluconate. 6-Phospho-D-gluconate <=> 2-Dehydro-3-deoxy-6-phospho-D-gluconate + H2O (R02036, EC 4.2.1.12). Catalysed by phosphogluconate dehydratase: edd (ORV05_06245).
* D-Fructose 6-phosphate <=> D-Fructose 1,6-bisphosphate. Diphosphate + D-Fructose 6-phosphate <=> Orthophosphate + D-Fructose 1,6-bisphosphate (R00764, EC 2.7.1.90). Catalysed by ATP-dependent phosphofructokinase / diphosphate-dependent phosphofructokinase: ORV05_06975.
* D-Fructose 1,6-bisphosphate => D-Fructose 6-phosphate. D-Fructose 1,6-bisphosphate + H2O <=> D-Fructose 6-phosphate + Orthophosphate (R00762, EC 3.1.3.11). Catalysed by fructose-1,6-bisphosphatase II: glpX (ORV05_02445).
* D-Gluconic acid => 6-Phospho-D-gluconate. ATP + D-Gluconic acid <=> ADP + 6-Phospho-D-gluconate (R01737, EC 2.7.1.12). Catalysed by gluconokinase: ORV05_28295.
* 2-Deoxy-D-ribose 5-phosphate <=> D-Glyceraldehyde 3-phosphate. 2-Deoxy-D-ribose 5-phosphate <=> D-Glyceraldehyde 3-phosphate + Acetaldehyde (R01066, EC 4.1.2.4). Catalysed by deoxyribose-phosphate aldolase: deoC (ORV05_29360).

Modules complete in this genome:
* Pentose phosphate pathway, oxidative phase, glucose-6P => ribulose-5P (M00006)
* Pentose phosphate pathway, non-oxidative phase, fructose-6P => ribose-5P (M00007)
* Entner-Doudoroff pathway, glucose-6P => glyceraldehyde-3P + pyruvate (M00008)
